# Sulfur metabolism - Silene latifolia (white campion)
KEGG pathway slaf00920
Organism: Silene latifolia (white campion) (Eukaryotes > Plants > Eudicots > Pink family)
Genes are placed on KEGG's reference pathway by orthology. The organism may not use every step.
Only part of this genome's gene assignments is listed here.
Class: Metabolism > Energy metabolism

Reactions:
  Sulfate <=> Adenylyl sulfate. ATP + Sulfate <=> Diphosphate + Adenylyl sulfate (R00529, EC 2.7.7.4). Catalysed by 3'-phosphoadenosine 5'-phosphosulfate synthase: 141612103.
  Adenylyl sulfate => 3'-Phosphoadenylyl sulfate. ATP + Adenylyl sulfate <=> ADP + 3'-Phosphoadenylyl sulfate (R00509, EC 2.7.1.25). Catalysed by 3'-phosphoadenosine 5'-phosphosulfate synthase: 141612103.
  Sulfite => Sulfate. Sulfite + Oxygen + H2O <=> Sulfate + Hydrogen peroxide (R00533, EC 1.8.3.1). Catalysed by sulfite oxidase: 141643631.
  S-Sulfanylglutathione => Sulfite. S-Sulfanylglutathione + Oxygen + H2O <=> Glutathione + Sulfite (R08678, EC 1.13.11.18). Catalysed by sulfur dioxygenase: 141647069.
  Thiosulfate => Sulfite. Thiosulfate + Cyanide ion <=> Sulfite + Thiocyanate (R01931, EC 2.8.1.1). Catalysed by thiosulfate/3-mercaptopyruvate sulfurtransferase: 141638054.

Modules complete in this genome:
  Assimilatory sulfate reduction, plants, sulfate => H2S (M00987)
